Alanine, aspartate and glutamate metabolism - Rubripirellula lacrimiformis
KEGG pathway rlc00250
Organism: Rubripirellula lacrimiformis (Prokaryotes > Bacteria > Planctomycetota > Rubripirellula)
Genes are placed on KEGG's reference pathway by orthology. The organism may not use every step.
Only part of this genome's gene assignments is listed here.
Class: Metabolism > Amino acid metabolism

[GABA (gamma-Aminobutyrate) shunt (module M00027, partly present)]
1. L-Glutamate => 4-Aminobutanoate. L-Glutamate <=> 4-Aminobutanoate + CO2 (R00261, EC 4.1.1.15). Catalysed by glutamate decarboxylase: gadB (K227x_03570).
2. 4-Aminobutanoate <=> Succinate semialdehyde. Reaction R01648 or R10178.
3. Succinate semialdehyde => Succinate. Succinate semialdehyde + NAD+ + H2O <=> Succinate + NADH + H+ (R00713, EC 1.2.1.16). Catalysed by succinate-semialdehyde dehydrogenase / glutarate-semialdehyde dehydrogenase: gabD1 (K227x_03880). Alternatively: Succinate semialdehyde + NADP+ + H2O <=> Succinate + NADPH + H+ (R00714, EC 1.2.1.16, 1.2.1.79). Catalysed by succinate-semialdehyde dehydrogenase / glutarate-semialdehyde dehydrogenase: gabD1.

[Further reactions]
  L-Glutamate <=> Ammonia + 2-Oxoglutarate. L-Glutamate + NAD+ + H2O <=> 2-Oxoglutarate + Ammonia + NADH + H+ (R00243, EC 1.4.1.3). Catalysed by glutamate dehydrogenase (NAD(P)+): gdhA_3 (K227x_63420).
  L-Glutamate <=> Ammonia + 2-Oxoglutarate. L-Glutamate + NADP+ + H2O <=> 2-Oxoglutarate + Ammonia + NADPH + H+ (R00248, EC 1.4.1.13, 1.4.1.3, 1.4.1.4). Catalysed by glutamate dehydrogenase (NAD(P)+): gdhA_3; glutamate dehydrogenase (NADP+): gdhA_1 (K227x_45770), gdhA_2 (K227x_57960); glutamate synthase (NADPH) large chain: gltB_2 (K227x_15660); glutamate synthase (NADPH) small chain: gltB_1 (K227x_15650).
  L-Glutamine + 2-Oxoglutarate => L-Glutamate. 2 L-Glutamate + NADP+ <=> L-Glutamine + 2-Oxoglutarate + NADPH + H+ (R00114, EC 1.4.1.13). Catalysed by glutamate synthase (NADPH) large chain: gltB_2; glutamate synthase (NADPH) small chain: gltB_1.
  L-Glutamate => L-Glutamine. ATP + L-Glutamate + Ammonia <=> ADP + Orthophosphate + L-Glutamine (R00253, EC 6.3.1.2). Catalysed by glutamine synthetase: glnII (K227x_52380).
  L-Glutamine => Ammonia + L-Glutamate. L-Glutamine + H2O <=> L-Glutamate + Ammonia (R00256, EC 3.5.1.2, 6.3.5.5). Catalysed by carbamoyl-phosphate synthase large subunit: carB (K227x_52680); carbamoyl-phosphate synthase small subunit: carA (K227x_40270); phosphoribosylformylglycinamidine synthase subunit PurQ / glutaminase: purQ (K227x_08020).
  L-Glutamine => Carbamoyl phosphate. 2 ATP + L-Glutamine + HCO3- + H2O <=> 2 ADP + Orthophosphate + L-Glutamate + Carbamoyl phosphate (R00575, EC 6.3.5.5). Catalysed by carbamoyl-phosphate synthase large subunit: carB; carbamoyl-phosphate synthase small subunit: carA.
  L-Glutamine => D-Glucosamine 6-phosphate. L-Glutamine + D-Fructose 6-phosphate <=> L-Glutamate + D-Glucosamine 6-phosphate (R00768, EC 2.6.1.16). Catalysed by glutamine---fructose-6-phosphate transaminase (isomerizing): glmS (K227x_02890).
  L-Glutamine => 5-Phosphoribosylamine. 5-Phosphoribosylamine + Diphosphate + L-Glutamate <=> L-Glutamine + 5-Phospho-alpha-D-ribose 1-diphosphate + H2O (R01072, EC 2.4.2.14). Catalysed by amidophosphoribosyltransferase: purF (K227x_61640).
  (S)-1-Pyrroline-5-carboxylate <=> L-Glutamate. (S)-1-Pyrroline-5-carboxylate + NAD+ + 2 H2O <=> L-Glutamate + NADH + H+ (R00707, EC 1.2.1.88). Catalysed by RHH-type transcriptional regulator, proline utilization regulon repressor / proline dehydrogenase / delta 1-pyrroline-5-carboxylate dehydrogenase: putA (K227x_09170).
  (S)-1-Pyrroline-5-carboxylate <=> L-Glutamate. (S)-1-Pyrroline-5-carboxylate + NADP+ + 2 H2O <=> L-Glutamate + NADPH + H+ (R00708, EC 1.2.1.88). Catalysed by RHH-type transcriptional regulator, proline utilization regulon repressor / proline dehydrogenase / delta 1-pyrroline-5-carboxylate dehydrogenase: putA.
  Pyruvate => L-Alanine. L-Alanine + NAD+ + H2O <=> Pyruvate + Ammonia + NADH + H+ (R00396, EC 1.4.1.1). Catalysed by alanine dehydrogenase: ald (K227x_10580).
  L-Alanine => Pyruvate. L-Alanine + Glyoxylate <=> Pyruvate + Glycine (R00369, EC 2.6.1.44). Catalysed by alanine-glyoxylate transaminase / serine-glyoxylate transaminase / serine-pyruvate transaminase: pucG (K227x_42500).
  L-Aspartate <=> Oxaloacetate. L-Aspartate + 2-Oxoglutarate <=> Oxaloacetate + L-Glutamate (R00355, EC 2.6.1.1). Catalysed by aspartate aminotransferase: aspC_2 (K227x_61110).
  L-Aspartate => Oxaloacetate. L-Aspartate + H2O + Oxygen <=> Oxaloacetate + Ammonia + Hydrogen peroxide (R00357, EC 1.4.3.16). Catalysed by L-aspartate oxidase: nadB (K227x_22970).
  L-Asparagine => L-Aspartate. L-Asparagine + H2O <=> L-Aspartate + Ammonia (R00485, EC 3.5.1.1). Catalysed by L-asparaginase / beta-aspartyl-peptidase: iaaA (K227x_55590).
  L-Aspartate <=> L-Asparagine. ATP + L-Aspartate + L-Glutamine + H2O <=> AMP + Diphosphate + L-Asparagine + L-Glutamate (R00578, EC 6.3.5.4). Catalysed by asparagine synthase (glutamine-hydrolysing): K227x_38700, asnB_2 (K227x_61510).
  L-Aspartate => N6-(1,2-Dicarboxyethyl)-AMP. GTP + IMP + L-Aspartate <=> GDP + Orthophosphate + N6-(1,2-Dicarboxyethyl)-AMP (R01135, EC 6.3.4.4). Catalysed by adenylosuccinate synthase: purA (K227x_46400).
  N6-(1,2-Dicarboxyethyl)-AMP => Fumarate. N6-(1,2-Dicarboxyethyl)-AMP <=> Fumarate + AMP (R01083, EC 4.3.2.2). Catalysed by adenylosuccinate lyase: purB (K227x_08920).
  L-Aspartate => N-Carbamoyl-L-aspartate. Carbamoyl phosphate + L-Aspartate <=> Orthophosphate + N-Carbamoyl-L-aspartate (R01397, EC 2.1.3.2). Catalysed by aspartate carbamoyltransferase catalytic subunit: pyrB_1 (K227x_12810), pyrB_2 (K227x_61520).
  L-Aspartate => N-(L-Arginino)succinate. ATP + L-Citrulline + L-Aspartate <=> AMP + Diphosphate + N-(L-Arginino)succinate (R01954, EC 6.3.4.5). Catalysed by argininosuccinate synthase: argG (K227x_09010).
